# ErbB signaling pathway - Aythya fuligula (tufted duck)
KEGG pathway aful04012
Organism: Aythya fuligula (tufted duck) (Eukaryotes > Animals > Birds > Anseriformes)
Derived from the reference map by orthology, which does not show that the pathway is active here.
Class: Environmental Information Processing > Signal transduction

[Interactions and regulation (reference wiring, genes placed by orthology)]
  EGF activates EGFR.
  EGFR activates PLCG1/PLCG2/116486200 [PLCG1], 116498619 [STAT5B], CRK/CRKL and SHC1 group (SHC1, SHC2, SHC3, SHC4) by phosphorylation.
  EGFR activates SRC and GRB2.
  PLCG1/PLCG2/116486200 [PLCG1] is linked to CAMK2D/CAMK2A/CAMK2G via D-myo-Inositol 1,4,5-trisphosphate.
  PLCG1/PLCG2/116486200 [PLCG1] is linked to PRKCA/PRKCB via Diacylglycerol.
  SRC activates PTK2 by phosphorylation.
  CRK/CRKL activates ABL1/ABL2.
  SHC1 group activates GRB2.
  GRB2 activates SOS1/SOS2.
  SOS1/SOS2 activates HRAS/KRAS/NRAS.
  HRAS/KRAS/NRAS activates BRAF/RAF1.
  BRAF/RAF1 activates MAP2K1/MAP2K2 by phosphorylation.
  MAP2K1/MAP2K2 activates MAPK1 by phosphorylation.
  MAPK1 activates MYC by phosphorylation.
  GRB2 activates GAB1.
  GAB1 activates PIK3CA group (PIK3CA, PIK3CB, PIK3CD, PIK3R2, PIK3R1, 116491758 [PIK3R1_2_3]).
  PIK3CA group is linked to AKT3/AKT1 via Phosphatidylinositol-3,4,5-trisphosphate.
  AKT3/AKT1 activates MTOR by phosphorylation.
  AKT3/AKT1 inhibits GSK3B, CDKN1B and CDKN1A/116488021 [CDKN1A] by phosphorylation.
  MTOR activates RPS6KB1/RPS6KB2 by phosphorylation.
  MTOR inhibits EIF4EBP1 by phosphorylation.
  EGFR activates PLCG1/PLCG2/116486200 [PLCG1], CBL/CBLB, 116498619 [STAT5B] and CRK/CRKL by phosphorylation.
  EGFR activates SRC and GRB2.
  EGFR acts indirectly on NCK2.
  NCK2 activates PAK1 group (PAK1, PAK2, PAK3, PAK4, PAK5, PAK6).
  PAK1 group acts indirectly on MAP2K4.
  MAP2K4 activates MAPK10/MAPK9/MAPK8 by phosphorylation.
  MAPK10/MAPK9/MAPK8 activates JUN by phosphorylation.
  TGFA activates EGFR.
  AREG activates EGFR.
  BTC activates EGFR and ERBB4.
  ERBB4 activates SHC1 group by phosphorylation.
  ERBB4 activates GRB2 and PIK3CA group.
  ERBB4 activates 116498619 [STAT5B] by phosphorylation.
  HBEGF activates EGFR and ERBB4.
  EREG activates EGFR and ERBB4.
  ERBB2 activates SHC1 group by phosphorylation.
  ERBB2 activates GRB2.
  NRG1 activates ERBB3 and ERBB4.
  ERBB3 activates PIK3CA group.
  NRG2 activates ERBB3 and ERBB4.
  The complex of ERBB3 + ERBB2 activates SHC1 group by phosphorylation.
  The complex of ERBB3 + ERBB2 activates GRB2.
  NRG3 activates ERBB4.
  NRG4 activates ERBB4.
  The complex of ERBB4 + ERBB2 activates SHC1 group by phosphorylation.
  The complex of ERBB4 + ERBB2 activates GRB2 and PIK3CA group.

[Genes]
  EGF (116488496): pro-epidermal growth factor isoform X1 [K04357]
  TGFA (116499458): protransforming growth factor alpha [K08774]
  AREG (116489036): amphiregulin [K09782]
  EGFR (116485864): LOW QUALITY PROTEIN: epidermal growth factor receptor [K04361; EC 2.7.10.1]
  ERBB2 (116498599): receptor tyrosine-protein kinase erbB-2 [K05083; EC 2.7.10.1]
  PLCG1 (116495680): 1-phosphatidylinositol 4,5-bisphosphate phosphodiesterase gamma-1 isoform X1 [K01116; EC 3.1.4.11]
  116486200: 1-phosphatidylinositol 4,5-bisphosphate phosphodiesterase gamma-1-like [K01116; EC 3.1.4.11]
  PLCG2 (116494152): 1-phosphatidylinositol 4,5-bisphosphate phosphodiesterase gamma-2 [K05859; EC 3.1.4.11]
  CAMK2D (116489100): calcium/calmodulin-dependent protein kinase type II subunit delta isoform X1 [K04515; EC 2.7.11.17]
  CAMK2A (116494874): calcium/calmodulin-dependent protein kinase type II subunit alpha isoform X1 [K04515; EC 2.7.11.17]
  CAMK2G (116491384): calcium/calmodulin-dependent protein kinase type II subunit gamma isoform X1 [K04515; EC 2.7.11.17]
  PRKCA (116496571): protein kinase C alpha type [K02677; EC 2.7.11.13]
  PRKCB (116495441): protein kinase C beta type isoform X1 [K19662; EC 2.7.11.13]
  CBL (116497942): E3 ubiquitin-protein ligase CBL [K04707; EC 2.3.2.27]
  CBLB (116500897): E3 ubiquitin-protein ligase CBL-B [K22517; EC 2.3.2.27]
  116498619: signal transducer and activator of transcription 5B isoform X1 [K11224]
  SRC (116495903): proto-oncogene tyrosine-protein kinase Src isoform X1 [K05704; EC 2.7.10.2]
  PTK2 (116485476): focal adhesion kinase 1 isoform X1 [K05725; EC 2.7.10.2]
  CRK (116497176): adapter molecule crk isoform X1 [K04438]
  CRKL (116496037): crk-like protein [K04438]
  ABL1 (116496816): tyrosine-protein kinase ABL1 isoform X1 [K06619; EC 2.7.10.2]
  ABL2 (116491951): tyrosine-protein kinase ABL2 [K08887; EC 2.7.10.2]
  NCK2 (116500418): cytoplasmic protein NCK2 [K19862]
  PAK1 (116492966): serine/threonine-protein kinase PAK 1 [K04409; EC 2.7.11.1]
  PAK2 (116492367): serine/threonine-protein kinase PAK 2 [K04410; EC 2.7.11.1]
  PAK3 (116494321): serine/threonine-protein kinase PAK 3 [K05733; EC 2.7.11.1]
  PAK4 (116501527): LOW QUALITY PROTEIN: serine/threonine-protein kinase PAK 4 [K05734; EC 2.7.11.1]
  PAK5 (116488332): serine/threonine-protein kinase PAK 5 [K05736; EC 2.7.11.1]
  PAK6 (116490056): serine/threonine-protein kinase PAK 6 isoform X1 [K05735; EC 2.7.11.1]
  MAP2K4 (116496474): dual specificity mitogen-activated protein kinase kinase 4 isoform X1 [K04430; EC 2.7.12.2]
  MAPK10 (116489162): mitogen-activated protein kinase 10 isoform X1 [K04440; EC 2.7.11.24]
  MAPK9 (116495022): mitogen-activated protein kinase 9 isoform X1 [K04440; EC 2.7.11.24]
  MAPK8 (116491194): mitogen-activated protein kinase 8 isoform X1 [K04440; EC 2.7.11.24]
  JUN (116492142): transcription factor AP-1 [K04448]
  BTC (116489187): probetacellulin [K09783]
  HBEGF (116494807): proheparin-binding EGF-like growth factor [K08523]
  EREG (116489068): proepiregulin [K09784]
  ERBB3 (116500019): receptor tyrosine-protein kinase erbB-3 isoform X1 [K05084; EC 2.7.10.1]
  NRG1 (116500423): pro-neuregulin-1, membrane-bound isoform isoform X1 [K05455]
  NRG2 (116494709): pro-neuregulin-2, membrane-bound isoform isoform X1 [K05456]
  ERBB4 (116490568): receptor tyrosine-protein kinase erbB-4 [K05085; EC 2.7.10.1]
  SHC1 (116499756): SHC-transforming protein 1 isoform X1 [K06279]
  SHC2 (116499186): SHC-transforming protein 2 [K17447]
  SHC3 (116500840): SHC-transforming protein 3 isoform X1 [K17448]
  SHC4 (116493314): SHC-transforming protein 4 [K17449]
  GRB2 (116496483): growth factor receptor-bound protein 2 [K04364]
  SOS1 (116487382): son of sevenless homolog 1 [K03099]
  SOS2 (116489737): son of sevenless homolog 2 [K03099]
  HRAS (116490064): GTPase HRas [K02833]
  KRAS (116486326): LOW QUALITY PROTEIN: GTPase KRas [K07827]
  NRAS (116498924): GTPase NRas [K07828]
  BRAF (116492488): serine/threonine-protein kinase B-raf isoform X1 [K04365; EC 2.7.11.1]
  RAF1 (116493064): RAF proto-oncogene serine/threonine-protein kinase isoform X1 [K04366; EC 2.7.11.1]
  MAP2K1 (116493377): dual specificity mitogen-activated protein kinase kinase 1 isoform X1 [K04368; EC 2.7.12.2]
  MAP2K2 (116499043): dual specificity mitogen-activated protein kinase kinase 2 [K04369; EC 2.7.12.2]
  MAPK1 (116496022): mitogen-activated protein kinase 1 [K04371; EC 2.7.11.24]
  MYC (116486166): myc proto-oncogene protein [K04377]
  GAB1 (116489261): GRB2-associated-binding protein 1 isoform X1 [K09593]
  NRG3 (116491162): pro-neuregulin-3, membrane-bound isoform isoform X1 [K05457]
  NRG4 (116493628): pro-neuregulin-4, membrane-bound isoform [K05458]
  PIK3CA (116492299): phosphatidylinositol 4,5-bisphosphate 3-kinase catalytic subunit alpha isoform [K00922; EC 2.7.1.153]
  PIK3CB (116492415): phosphatidylinositol 4,5-bisphosphate 3-kinase catalytic subunit beta isoform [K00922; EC 2.7.1.153]
  PIK3CD (116497623): phosphatidylinositol 4,5-bisphosphate 3-kinase catalytic subunit delta isoform [K00922; EC 2.7.1.153]
  PIK3R2 (116499089): phosphatidylinositol 3-kinase regulatory subunit beta [K02649]
  PIK3R1 (116501170): phosphatidylinositol 3-kinase regulatory subunit alpha isoform X1 [K02649]
  116491758: phosphatidylinositol 3-kinase regulatory subunit gamma isoform X1 [K02649]
  AKT3 (116488009): RAC-gamma serine/threonine-protein kinase [K04456; EC 2.7.11.1]
  AKT1 (116489712): RAC-alpha serine/threonine-protein kinase [K04456; EC 2.7.11.1]
  MTOR (116497530): serine/threonine-protein kinase mTOR [K07203; EC 2.7.11.1]
  RPS6KB1 (116497200): ribosomal protein S6 kinase beta-1 [K04688; EC 2.7.11.1]
  RPS6KB2 (116489771): ribosomal protein S6 kinase beta-2 [K04688; EC 2.7.11.1]
  EIF4EBP1 (116499388): eukaryotic translation initiation factor 4E-binding protein 1 [K07205]
  GSK3B (116494482): glycogen synthase kinase-3 beta isoform X1 [K03083; EC 2.7.11.26]
  CDKN1B (116501761): LOW QUALITY PROTEIN: cyclin-dependent kinase inhibitor 1B [K06624]
  CDKN1A (116498917): cyclin-dependent kinase inhibitor 1 [K06625]
  116488021: cyclin-dependent kinase inhibitor 1-like [K06625]
